Pathway: Sulfur metabolism - Deinococcus taeanensis
KEGG pathway dtae00920
Organism: Deinococcus taeanensis (Prokaryotes > Bacteria > Deinococcota > Deinococcus)
Genes are placed on KEGG's reference pathway by orthology. The organism may not use every step.
Class: Metabolism > Energy metabolism

[Assimilatory sulfate reduction, sulfate => H2S (module M00176, complete in this genome)]
1) Sulfate <=> Adenylyl sulfate. ATP + Sulfate <=> Diphosphate + Adenylyl sulfate (R00529, EC 2.7.7.4). Catalysed by sulfate adenylyltransferase: sat (LAJ19_04770).
2) Adenylyl sulfate => 3'-Phosphoadenylyl sulfate. ATP + Adenylyl sulfate <=> ADP + 3'-Phosphoadenylyl sulfate (R00509, EC 2.7.1.25). Catalysed by adenylylsulfate kinase: cysC (LAJ19_04780).
3) 3'-Phosphoadenylyl sulfate => Sulfite. Thioredoxin + 3'-Phosphoadenylyl sulfate <=> Thioredoxin disulfide + Sulfite + Adenosine 3',5'-bisphosphate (R02021, EC 1.8.4.8). Catalysed by phosphoadenosine phosphosulfate reductase: LAJ19_04775.
4) Sulfite <=> Hydrogen sulfide. Hydrogen sulfide + 6 Oxidized ferredoxin + 3 H2O <=> Sulfite + 6 Reduced ferredoxin + 6 H+ (R00859, EC 1.8.7.1). Catalysed by sulfite reductase (ferredoxin): LAJ19_04785.

[Further reactions]
- 3-(Methylthio)propanoyl-CoA => 3-(Methylthio)acryloyl-CoA. 3-(Methylthio)propanoyl-CoA + Acceptor <=> 3-(Methylthio)acryloyl-CoA + Reduced acceptor (R11130, EC 1.3.99.41). Catalysed by 3-(methylsulfanyl)propanoyl-CoA dehydrogenase: LAJ19_00045.
- O-Acetyl-L-serine + Hydrogen sulfide => L-Cysteine. O-Acetyl-L-serine + Hydrogen sulfide <=> L-Cysteine + Acetate (R00897, EC 2.5.1.47). Catalysed by cysteine synthase: cysK (LAJ19_04155).
- 3'-Phosphoadenylyl sulfate => Adenylyl sulfate. 3'-Phosphoadenylyl sulfate + H2O <=> Adenylyl sulfate + Orthophosphate (R00508, EC 3.1.3.7). Catalysed by bifunctional oligoribonuclease and PAP phosphatase NrnA: LAJ19_07000.
- Thiosulfate => Sulfite. Thiosulfate + Cyanide ion <=> Sulfite + Thiocyanate (R01931, EC 2.8.1.1). Catalysed by thiosulfate/3-mercaptopyruvate sulfurtransferase: LAJ19_02150, LAJ19_12185.
- L-Homoserine => O-Succinyl-L-homoserine. Succinyl-CoA + L-Homoserine <=> CoA + O-Succinyl-L-homoserine (R01777, EC 2.3.1.46). Catalysed by homoserine O-acetyltransferase/O-succinyltransferase: LAJ19_07980, LAJ19_08160, LAJ19_19765.
- Alkanesulfonate => Sulfite. Alkanesulfonate + Reduced FMN + Oxygen <=> Aldehyde + FMN + Sulfite + H2O (R07210, EC 1.14.14.5). Catalysed by alkanesulfonate monooxygenase: LAJ19_08455, LAJ19_19285.
- Methanesulfonic acid => Sulfite. Methanesulfonic acid + Reduced FMN + Oxygen <=> FMN + Sulfite + H2O + Formaldehyde (R10206, EC 1.14.14.34, 1.14.14.5). Catalysed by alkanesulfonate monooxygenase: LAJ19_08455, LAJ19_19285.

[Other genes on the map]
- LAJ19_01735: ABC transporter substrate-binding protein [K15553]
- LAJ19_04765: ABC transporter substrate-binding protein [K15553]
- LAJ19_19280: aliphatic sulfonate ABC transporter substrate-binding protein [K15553]
- LAJ19_04760: ABC transporter permease [K15554]
- LAJ19_19275: ABC transporter permease subunit [K15554]
- LAJ19_04755: ABC transporter ATP-binding protein [K15555; EC 7.6.2.14]
- LAJ19_19270: ATP-binding cassette domain-containing protein [K15555; EC 7.6.2.14]

[Modules complete in this genome]
- Assimilatory sulfate reduction, sulfate => H2S (M00176)
